One subsystem of Gut microbiome atlas model msp_0612, a genome-scale metabolic model of unclassified Oscillospiraceae (metagenomic species pangenome msp_0612): 6 reactions.
The model file names no subsystems; reactions are grouped by the subsystem or pathway that their identifiers have in BiGG, VMH, KEGG or MetaCyc, so a group may be only a fragment of its pathway.

1. methanol:NAD+ oxidoreductase, EC 1.1.1.244
   NADH + Formaldehyde + H+ => NAD + Methanol  (cytosol)

2. rxn07849, EC 1.2.99.5
   H2O + Formylmethanofuran <=> Formate + Methanofuran  (cytosol)

3. Formate:NADP+ oxidoreductase, EC 1.2.1.43
   NADP + Formate => NADPH + CO2  (cytosol)

4. ATP:D-fructose-6-phosphate 1-phosphotransferase, EC 2.7.1.11
   ATP + D-fructose-6-phosphate => ADP + D-fructose-1,6-bisphosphate  (cytosol)

5. D-Fructose-1,6-bisphosphate 1-phosphohydrolase, EC 3.1.3.11
   H2O + D-fructose-1,6-bisphosphate => Phosphate + H+ + D-fructose-6-phosphate  (cytosol)

6. D-Fructose-1,6-bisphosphate D-glyceraldehyde-3-phosphate-lyase, EC 4.1.2.13
   D-fructose-1,6-bisphosphate <=> Glycerone-phosphate + Glyceraldehyde3-phosphate  (cytosol)

Subsystem: Methane metabolism